Trehalose biosynthesis in Syntrophus gentianae

Class: Glycan biosynthesis. Proteins placed by automatic annotation (unreviewed entries).

Member: trehalose-phosphatase (EC 3.1.3.12). Genes: SAMN04489760_102169 (A0A1H7UY56)
  alpha,alpha-trehalose 6-phosphate + H2O = alpha,alpha-trehalose + phosphate [RHEA:23420]
